# Arginine biosynthesis - Acromyrmex echinatior (Panamanian leafcutter ant)
KEGG pathway aec00220
Organism: Acromyrmex echinatior (Panamanian leafcutter ant) (Eukaryotes > Animals > Insects > Hymenoptera)
Genes are placed on KEGG's reference pathway by orthology. The organism may not use every step.
Class: Metabolism > Amino acid metabolism

## Reactions
- L-Citrulline + L-Aspartate => N-(L-Arginino)succinate. ATP + L-Citrulline + L-Aspartate <=> AMP + Diphosphate + N-(L-Arginino)succinate (R01954, EC 6.3.4.5). Catalysed by argininosuccinate synthase: Ass (105144988).
- Ammonia => L-Glutamine. ATP + L-Glutamate + Ammonia <=> ADP + Orthophosphate + L-Glutamine (R00253, EC 6.3.1.2). Catalysed by glutamine synthetase: Gs2 (105146158).
- L-Glutamine => Carbamoyl phosphate. 2 ATP + L-Glutamine + HCO3- + H2O <=> 2 ADP + Orthophosphate + L-Glutamate + Carbamoyl phosphate (R00575, EC 6.3.5.5). Catalysed by carbamoyl-phosphate synthase / aspartate carbamoyltransferase / dihydroorotase: rudimentary (105153614).
- N-Acetylornithine => L-Ornithine. N-Acetylornithine + H2O <=> Acetate + L-Ornithine (R00669, EC 3.5.1.14). Catalysed by aminoacylase: 105154436.
- L-Arginine => L-Ornithine + Urea. L-Arginine + H2O <=> L-Ornithine + Urea (R00551, EC 3.5.3.1). Catalysed by arginase: arg (105154380).
- L-Glutamate <=> Ammonia. L-Glutamate + NAD+ + H2O <=> 2-Oxoglutarate + Ammonia + NADH + H+ (R00243, EC 1.4.1.3). Catalysed by glutamate dehydrogenase (NAD(P)+): Gdh (105153370).
- L-Glutamate <=> Ammonia. L-Glutamate + NADP+ + H2O <=> 2-Oxoglutarate + Ammonia + NADPH + H+ (R00248, EC 1.4.1.3). Catalysed by glutamate dehydrogenase (NAD(P)+): Gdh.
- L-Arginine <=> L-Citrulline. 2 L-Arginine + 4 Oxygen + 3 NADPH + 3 H+ <=> 2 Nitric oxide + 2 L-Citrulline + 3 NADP+ + 4 H2O (R00557, EC 1.14.13.39). Catalysed by nitric-oxide synthase, brain: Nos (105149468).
- L-Glutamine => Ammonia. L-Glutamine + H2O <=> L-Glutamate + Ammonia (R00256, EC 3.5.1.2, 6.3.5.5). Catalysed by glutaminase: GLS (105153850); carbamoyl-phosphate synthase / aspartate carbamoyltransferase / dihydroorotase: rudimentary.
- 2-Oxoglutarate => L-Glutamate. L-Alanine + 2-Oxoglutarate <=> Pyruvate + L-Glutamate (R00258, EC 2.6.1.2). Catalysed by alanine transaminase: 105145350, 105145352, 105145367.
- 2-Oxoglutarate => L-Glutamate. L-Aspartate + 2-Oxoglutarate <=> Oxaloacetate + L-Glutamate (R00355, EC 2.6.1.1). Catalysed by aspartate aminotransferase, cytoplasmic: Got1 (105148219); aspartate aminotransferase, mitochondrial: Got2 (105145903).
